Coenzyme F0 biosynthesis in Pilimelia anulata

Class: Cofactor biosynthesis. Proteins placed by automatic annotation (unreviewed entries).

Member: 5-amino-6-(D-ribitylamino)uracil--L-tyrosine 4-hydroxyphenyl transferase (EC 2.5.1.147); 7,8-didemethyl-8-hydroxy-5-deazariboflavin synthase (EC 4.3.1.32). Genes: GCM10010123_39410 (A0A8J3BEW0)
  5-amino-6-(D-ribitylamino)uracil + L-tyrosine + S-adenosyl-L-methionine = 5-amino-5-(4-hydroxybenzyl)-6-(D-ribitylimino)-5,6-dihydrouracil + 2-iminoacetate + 5'-deoxyadenosine + L-methionine + H(+) [RHEA:55200]
  5-amino-5-(4-hydroxybenzyl)-6-(D-ribitylimino)-5,6-dihydrouracil + S-adenosyl-L-methionine = 7,8-didemethyl-8-hydroxy-5-deazariboflavin + 5'-deoxyadenosine + L-methionine + NH4(+) + H(+) [RHEA:55204]
